EMBL GEMs Pontibacter actiniarum DSM 19842: Aromatic Compounds Degradation, B Ketoadipate pathway
Organism: Pontibacter actiniarum DSM 19842
4 reactions and 1 gene.
The model file names no subsystems; reactions are grouped by the subsystem or pathway that their identifiers have in BiGG, VMH, KEGG or MetaCyc, so a group may be only a fragment of its pathway.

- H2O + 5-Oxo-4,5-dihydrofuran-2-acetate → H+ + 3-Oxoadipate in the cytosol. 3-oxoadipate enol-lactone hydrolase (EC 3.1.1.24), encoded by WP_025606727.1.
- Succinyl-CoA + 3-Oxoadipate → 3-Oxoadipyl-CoA + Succinate in the cytosol. 3-oxoadipate CoA-transferase (EC 2.8.3.6), no gene assigned.
- O2 + 3,4-Dihydroxybenzoate → 2 H+ + Cis,cis-Butadiene-1,2,4-tricarboxylate in the cytosol. Protocatechuate 3 4 dioxygenase (EC 1.13.11.3), no gene assigned.
- H+ + Cis,cis-Butadiene-1,2,4-tricarboxylate → 4-Carboxymuconolactone in the cytosol. MUCCY kt (EC 5.5.1.2), no gene assigned.